Path2Models BMID000000140887: Sesquiterpenoid and triterpenoid biosynthesis
Organism: Monosiga brevicollis MX1
2 reactions and 1 gene.
The model assigns no subsystems; reactions are grouped by the KEGG pathway of their KEGG reaction, so a group may be only a fragment of its pathway. Arrows are two-way because the pipeline did not curate directions.

- 2 Farnesyl diphosphate ⇌ diphosphate(3-) + presqualene diphosphate in the intracellular. farnesyl-diphosphate:farnesyl-diphosphate farnesyltransferase (EC 2.5.1.-, 2.5.1.103, 2.5.1.21, 2.5.1.96), encoded by MONBRDRAFT_38891.
- H(+) + presqualene diphosphate + NADPH ⇌ diphosphate(3-) + squalene + NADP(+) in the intracellular. presqualene-diphosphate diphosphate-lyase (reducing, squalene-forming) (EC 1.3.1.-, 1.3.1.96, 2.5.1.21), encoded by MONBRDRAFT_38891.